IMP biosynthesis via de novo pathway in Bifidobacterium aemilianum

Class: Purine metabolism. Proteins placed by automatic annotation (unreviewed entries).

Sub-pathway: IMP from 5-formamido-1-(5-phospho-D-ribosyl)imidazole-4-carboxamide
Step 1 of 1: IMP cyclohydrolase (EC 3.5.4.10); phosphoribosylaminoimidazolecarboxamide formyltransferase (EC 2.1.2.3). Genes: purH (CRD60_02495, A0A366KBN1)
  IMP + H2O = 5-formamido-1-(5-phospho-D-ribosyl)imidazole-4-carboxamide [RHEA:18445]
  (6R)-10-formyltetrahydrofolate + 5-amino-1-(5-phospho-beta-D-ribosyl)imidazole-4-carboxamide = 5-formamido-1-(5-phospho-D-ribosyl)imidazole-4-carboxamide + (6S)-5,6,7,8-tetrahydrofolate [RHEA:22192]
